Gluconeogenesis in Peribacillus cavernae

Class: Carbohydrate biosynthesis. Proteins placed by automatic annotation (unreviewed entries).

Member: glucose-6-phosphate isomerase (EC 5.3.1.9). Genes: pgi (ELQ35_18945, A0A433HC90)
  alpha-D-glucose 6-phosphate = beta-D-fructose 6-phosphate [RHEA:11816]
Member: triose-phosphate isomerase (EC 5.3.1.1). Genes: tpiA (ELQ35_02615, A0A433HUT8)
  D-glyceraldehyde 3-phosphate = dihydroxyacetone phosphate [RHEA:18585]
Member: phosphoenolpyruvate carboxykinase (ATP) (EC 4.1.1.49). Genes: pckA (ELQ35_02910, A0A3S0W3R9)
  oxaloacetate + ATP = phosphoenolpyruvate + ADP + CO2 [RHEA:18617]
Member: L-serine ammonia-lyase (EC 4.3.1.17). Genes: sdaAB (ELQ35_08695, A0A433HQ34)
  L-serine = pyruvate + NH4(+) [RHEA:19169]
